Organism: Pseudozobellia thermophila. Proteins placed by automatic annotation (unreviewed entries).

Other members. Genes: SAMN04488513_101963 (A0A1M6D2W6)

Pathway: purine nucleoside salvage (purine metabolism) in Pseudozobellia thermophila.
